# Biotin metabolism - Candidatus Symbiobacter mobilis
KEGG pathway cbx00780
Organism: Candidatus Symbiobacter mobilis (Prokaryotes > Bacteria > Betaproteobacteria > Symbiobacter)
The steps and any description are KEGG's general ones. This genome's genes are matched to them by orthology.
Class: Metabolism > Metabolism of cofactors and vitamins

Biotin (vitamin H or vitamin B7) is the essential cofactor of biotin-dependent carboxylases, such as pyruvate carboxylase and acetyl-CoA carboxylase. Mammals cannot synthesize biotin, while in bacteria, fungi, and plants it is synthesized from pimelate thioester through different pathways. In E. coli and many organisms, pimelate thioester is derived from malonyl-ACP. The pathway starts with the methylation to malonyl-ACP methyl ester, followed by the fatty acid chain elongation cycle to form pimeloyl-ACP methyl ester, which is then demethylated to form pimeloyl-ACP. Pimeloyl-ACP is converted to biotin through the final four steps in the biotin bicyclic ring assembly, which are conserved among biotin-producing organisms. In B. subtilis, biotin is derived from pimeloyl-ACP formed by oxidative cleavage of long-chain acyl-ACPs. Some bacteria synthesize biotin from pimeloyl-CoA derived from pimelate. Biotin is covalently attached to biotin-dependent carboxylase by biotin protein ligase, also known as holocarboxylase synthase in mammals, to form an active holocarboxylase. After degradation of the biotinylated carboxylase into biocytin, it is further degraded by biotinidase to release free biotin, which is recycled in holocarboxylase synthesis. Biotin is catabolized by beta-oxidation of the valeric acid side chain or oxidation of sulfur in the heterocyclic ring.

## Pimeloyl-ACP biosynthesis, BioC-BioH pathway, malonyl-ACP => pimeloyl-ACP (module M00572, partly present)
1. Malonyl-[acyl-carrier protein] => Malonyl-[acp] methyl ester. S-Adenosyl-L-methionine + Malonyl-[acyl-carrier protein] <=> S-Adenosyl-L-homocysteine + Malonyl-[acp] methyl ester (R09543, EC 2.1.1.197). Catalysed by malonyl-CoA O-methyltransferase: bioC (Cenrod_0053).
2. Malonyl-[acp] methyl ester => 3-Ketoglutaryl-[acp] methyl ester. Malonyl-[acp] methyl ester + Malonyl-[acyl-carrier protein] <=> 3-Ketoglutaryl-[acp] methyl ester + CO2 + Acyl-carrier protein (R10115, EC 2.3.1.179). Catalysed by 3-oxoacyl-[acyl-carrier-protein] synthase II: fabF (Cenrod_0764).
3. 3-Ketoglutaryl-[acp] methyl ester => 3-Hydroxyglutaryl-[acp] methyl ester. 3-Ketoglutaryl-[acp] methyl ester + NADPH + H+ <=> 3-Hydroxyglutaryl-[acp] methyl ester + NADP+ (R10116, EC 1.1.1.100). Catalysed by 3-oxoacyl-[acyl-carrier protein] reductase: fabG (Cenrod_0761).
4. 3-Hydroxyglutaryl-[acp] methyl ester => Enoylglutaryl-[acp] methyl ester. 3-Hydroxyglutaryl-[acp] methyl ester <=> Enoylglutaryl-[acp] methyl ester + H2O (R10117, EC 4.2.1.59). Catalysed by 3-hydroxyacyl-[acyl-carrier-protein] dehydratase: fabZ (Cenrod_0026).
5. Enoylglutaryl-[acp] methyl ester => Glutaryl-[acp] methyl ester. Enoylglutaryl-[acp] methyl ester + NADPH + H+ <=> Glutaryl-[acp] methyl ester + NADP+ (R10118, EC 1.3.1.10). Catalysed by enoyl-[acyl-carrier protein] reductase I: fabI (Cenrod_0990).
6. Glutaryl-[acp] methyl ester => 3-Ketopimeloyl-[acp] methyl ester. Glutaryl-[acp] methyl ester + Malonyl-[acyl-carrier protein] <=> 3-Ketopimeloyl-[acp] methyl ester + CO2 + Acyl-carrier protein (R10119, EC 2.3.1.179). Catalysed by 3-oxoacyl-[acyl-carrier-protein] synthase II: fabF.
7. 3-Ketopimeloyl-[acp] methyl ester => 3-Hydroxypimeloyl-[acp] methyl ester. 3-Ketopimeloyl-[acp] methyl ester + NADPH + H+ <=> 3-Hydroxypimeloyl-[acp] methyl ester + NADP+ (R10120, EC 1.1.1.100). Catalysed by 3-oxoacyl-[acyl-carrier protein] reductase: fabG.
8. 3-Hydroxypimeloyl-[acp] methyl ester => Enoylpimeloyl-[acp] methyl ester. 3-Hydroxypimeloyl-[acp] methyl ester <=> Enoylpimeloyl-[acp] methyl ester + H2O (R10121, EC 4.2.1.59). Catalysed by 3-hydroxyacyl-[acyl-carrier-protein] dehydratase: fabZ.
9. Enoylpimeloyl-[acp] methyl ester => Pimeloyl-[acyl-carrier protein] methyl ester. Enoylpimeloyl-[acp] methyl ester + NADPH + H+ <=> Pimeloyl-[acyl-carrier protein] methyl ester + NADP+ (R10122, EC 1.3.1.10). Catalysed by enoyl-[acyl-carrier protein] reductase I: fabI.
10. Pimeloyl-[acyl-carrier protein] methyl ester => Pimeloyl-[acyl-carrier protein]. Reaction R09725. No gene is listed for this step.

## Further reactions
  Biotin => Biotinyl-5'-AMP. ATP + Biotin <=> Diphosphate + Biotinyl-5'-AMP (R01074, EC 6.3.4.15). Catalysed by BirA family transcriptional regulator, biotin operon repressor / biotin---[acetyl-CoA-carboxylase] ligase: Cenrod_1567.
  Biotinyl-5'-AMP => Holo-[carboxylase]. Biotinyl-5'-AMP + Apo-[carboxylase] <=> AMP + Holo-[carboxylase] (R05145, EC 6.3.4.15). Catalysed by BirA family transcriptional regulator, biotin operon repressor / biotin---[acetyl-CoA-carboxylase] ligase: Cenrod_1567.
